Complex: Predicted complex A1BG-AHSG-ALB-APOA2 and others
Organism: Homo sapiens
Complex Portal accession: CPX-21948

Components:
1. CP (Ceruloplasmin, UniProt P00450)
2. SERPINA1 (Alpha-1-antitrypsin, UniProt P01009)
3. APOA2 (Apolipoprotein A-II, UniProt P02652)
4. ORM1 (Alpha-1-acid glycoprotein 1, UniProt P02763)
5. AHSG (Alpha-2-HS-glycoprotein, UniProt P02765)
6. ALB (Albumin, UniProt P02768)
7. HPX (Hemopexin, UniProt P02790)
8. A1BG (Alpha-1B-glycoprotein, UniProt P04217)
9. APOA4 (Apolipoprotein A-IV, UniProt P06727)
10. C4A (Complement C4-A, UniProt P0C0L4)
11. MAPK6 (Mitogen-activated protein kinase 6, UniProt Q16659)

hu.MAP: huMAP3_08700.1
Evidence: machine learning method evidence used in automatic assertion (ECO:0008004)